Dimethylallyl diphosphate biosynthesis in Psychroflexus torquis ATCC 700755

Class: Isoprenoid biosynthesis. Proteins placed by automatic annotation (unreviewed entries).

Other members. Genes: P700755_000660 (K4IF09)
